# Caprolactam degradation - Nitrincola iocasae
KEGG pathway nik00930
Organism: Nitrincola iocasae (Prokaryotes > Bacteria > other Gammaproteobacteria > Nitrincola)
Projected from a reference pathway through KEGG orthologs, so not all of it need apply to this organism.
Class: Metabolism > Xenobiotics biodegradation and metabolism

Reactions
  5-Carboxy-2-pentenoyl-CoA => (3S)-3-Hydroxyadipyl-CoA. 5-Carboxy-2-pentenoyl-CoA + H2O <=> (3S)-3-Hydroxyadipyl-CoA (R06942, EC 4.2.1.17). Catalysed by 3-hydroxyacyl-CoA dehydrogenase / enoyl-CoA hydratase / 3-hydroxybutyryl-CoA epimerase / enoyl-CoA isomerase: fadB (F5I99_15410).
  (3S)-3-Hydroxyadipyl-CoA => 3-Oxoadipyl-CoA. (3S)-3-Hydroxyadipyl-CoA + NAD+ <=> 3-Oxoadipyl-CoA + NADH + H+ (R06941, EC 1.1.1.35). Catalysed by 3-hydroxyacyl-CoA dehydrogenase / enoyl-CoA hydratase / 3-hydroxybutyryl-CoA epimerase / enoyl-CoA isomerase: fadB.
